One subsystem of EMBL GEMs Acetobacter pasteurianus subsp ascendens LMG 1590, a genome-scale metabolic model of Acetobacter pasteurianus subsp ascendens LMG 1590: 103 reactions and 37 genes.
The model file names no subsystems; reactions are grouped by the subsystem or pathway that their identifiers have in BiGG, VMH, KEGG or MetaCyc, so a group may be only a fragment of its pathway.

1. 3-oxoacyl-[acyl-carrier-protein] reductase (n-C4:0), EC 1.1.1.100
   Acetoacetyl-ACP + H+ + NADPH <=> (3R)-3-Hydroxyacyl-[acyl-carrier protein] + NADP+  (cytosol)
   Genes: WP_070322997.1 or WP_070323239.1 or WP_070323794.1

2. 3-hydroxyacyl-[acyl-carrier-protein] dehydratase (n-C4:0), EC 4.2.1.58
   (3R)-3-Hydroxyacyl-[acyl-carrier protein] => But-2-enoyl-[acyl-carrier protein] + H2O  (cytosol)
   Genes: WP_082246854.1

3. Enoyl-[acyl-carrier-protein] reductase (NADH) (n-C4:0), EC 2.3.1.-
   But-2-enoyl-[acyl-carrier protein] + H+ + NADH => Butyryl-ACP (n-C4:0ACP) + NAD+  (cytosol)
   Genes: fabI

4. 3-oxoacyl-[acyl-carrier-protein] synthase (n-C6:0), EC 2.3.1.86
   Butyryl-ACP (n-C4:0ACP) + H+ + Malonyl-[acyl-carrier protein] => 3-Oxohexanoyl-[acyl-carrier protein] + Acyl carrier protein + CO2  (cytosol)
   Genes: WP_080585987.1

5. 3-oxoacyl-[acyl-carrier-protein] reductase (n-C6:0), EC 2.3.1.86
   3-Oxohexanoyl-[acyl-carrier protein] + H+ + NADPH <=> (R)-3-Hydroxyhexanoyl-[acyl-carrier protein] + NADP+  (cytosol)
   Genes: WP_070322997.1 or WP_070323239.1 or WP_070323794.1

6. 3-hydroxyacyl-[acyl-carrier-protein] dehydratase (n-C6:0), EC 4.2.1.59
   (R)-3-Hydroxyhexanoyl-[acyl-carrier protein] => H2O + Trans-Hex-2-enoyl-[acyl-carrier protein]  (cytosol)
   Genes: WP_082246854.1

7. Enoyl-[acyl-carrier-protein] reductase (NADH) (n-C6:0), EC 2.3.1.-
   H+ + NADH + Trans-Hex-2-enoyl-[acyl-carrier protein] => Hexanoyl-ACP (n-C6:0ACP) + NAD+  (cytosol)
   Genes: fabI

8. 3-oxoacyl-[acyl-carrier-protein] synthase (n-C8:0), EC 2.3.1.86
   H+ + Hexanoyl-ACP (n-C6:0ACP) + Malonyl-[acyl-carrier protein] => 3-Oxooctanoyl-[acyl-carrier protein] + Acyl carrier protein + CO2  (cytosol)
   Genes: WP_080585987.1

9. 3-oxoacyl-[acyl-carrier-protein] reductase (n-C8:0), EC 2.3.1.86
   3-Oxooctanoyl-[acyl-carrier protein] + H+ + NADPH <=> (R)-3-Hydroxyoctanoyl-[acyl-carrier protein] + NADP+  (cytosol)
   Genes: WP_070322997.1 or WP_070323239.1 or WP_070323794.1

10. 3-hydroxyacyl-[acyl-carrier-protein] dehydratase (n-C8:0), EC 4.2.1.59
   (R)-3-Hydroxyoctanoyl-[acyl-carrier protein] => H2O + Trans-Oct-2-enoyl-[acyl-carrier protein]  (cytosol)
   Genes: WP_082246854.1

11. Enoyl-[acyl-carrier-protein] reductase (NADH) (n-C8:0), EC 2.3.1.-
   H+ + NADH + Trans-Oct-2-enoyl-[acyl-carrier protein] => NAD+ + Octanoyl-ACP (n-C8:0ACP)  (cytosol)
   Genes: fabI

12. 3-oxoacyl-[acyl-carrier-protein] synthase (n-C10:0), EC 2.3.1.86
   H+ + Malonyl-[acyl-carrier protein] + Octanoyl-ACP (n-C8:0ACP) => 3-Oxodecanoyl-[acyl-carrier protein] + Acyl carrier protein + CO2  (cytosol)
   Genes: WP_080585987.1

13. 3-oxoacyl-[acyl-carrier-protein] reductase (n-C10:0), EC 2.3.1.86
   3-Oxodecanoyl-[acyl-carrier protein] + H+ + NADPH <=> (R)-3-Hydroxydecanoyl-[acyl-carrier protein] + NADP+  (cytosol)
   Genes: WP_070322997.1 or WP_070323239.1 or WP_070323794.1

14. 3-hydroxyacyl-[acyl-carrier-protein] dehydratase (n-C10:0), EC 4.2.1.59
   (R)-3-Hydroxydecanoyl-[acyl-carrier protein] => H2O + Trans-Dec-2-enoyl-[acyl-carrier protein]  (cytosol)
   Genes: WP_082246854.1

15. Enoyl-[acyl-carrier-protein] reductase (NADH) (n-C10:0), EC 2.3.1.-
   H+ + NADH + Trans-Dec-2-enoyl-[acyl-carrier protein] => Decanoyl-ACP (n-C10:0ACP) + NAD+  (cytosol)
   Genes: fabI

16. 3-oxoacyl-[acyl-carrier-protein] synthase (n-C12:0), EC 2.3.1.86
   Decanoyl-ACP (n-C10:0ACP) + H+ + Malonyl-[acyl-carrier protein] => 3-Oxododecanoyl-[acyl-carrier protein] + Acyl carrier protein + CO2  (cytosol)
   Genes: WP_080585987.1

17. 3-oxoacyl-[acyl-carrier-protein] reductase (n-C12:0), EC 2.3.1.86
   3-Oxododecanoyl-[acyl-carrier protein] + H+ + NADPH <=> (R)-3-Hydroxydodecanoyl-[acyl-carrier protein] + NADP+  (cytosol)
   Genes: WP_070322997.1 or WP_070323239.1 or WP_070323794.1

18. 3-hydroxyacyl-[acyl-carrier-protein] dehydratase (n-C12:0), EC 4.2.1.59
   (R)-3-Hydroxydodecanoyl-[acyl-carrier protein] => H2O + Trans-Dodec-2-enoyl-[acyl-carrier protein]  (cytosol)
   Genes: WP_082246854.1

19. Enoyl-[acyl-carrier-protein] reductase (NADH) (n-C12:0), EC 2.3.1.-
   H+ + NADH + Trans-Dodec-2-enoyl-[acyl-carrier protein] => Dodecanoyl-ACP (n-C12:0ACP) + NAD+  (cytosol)
   Genes: fabI

20. 3-oxoacyl-[acyl-carrier-protein] synthase (n-C14:0), EC 2.3.1.86
   Dodecanoyl-ACP (n-C12:0ACP) + H+ + Malonyl-[acyl-carrier protein] => 3-Oxotetradecanoyl-[acyl-carrier protein] + Acyl carrier protein + CO2  (cytosol)
   Genes: WP_080585987.1

21. 3-oxoacyl-[acyl-carrier-protein] reductase (n-C14:0), EC 2.3.1.86
   3-Oxotetradecanoyl-[acyl-carrier protein] + H+ + NADPH <=> (R)-3-Hydroxytetradecanoyl-[acyl-carrier protein] + NADP+  (cytosol)
   Genes: WP_070322997.1 or WP_070323239.1 or WP_070323794.1

22. 3-hydroxyacyl-[acyl-carrier-protein] dehydratase (n-C14:0), EC 4.2.1.59
   (R)-3-Hydroxytetradecanoyl-[acyl-carrier protein] => H2O + Trans-Tetradec-2-enoyl-[acyl-carrier protein]  (cytosol)
   Genes: WP_082246854.1

23. Enoyl-[acyl-carrier-protein] reductase (NADH) (n-C14:0), EC 2.3.1.-
   H+ + NADH + Trans-Tetradec-2-enoyl-[acyl-carrier protein] => Myristoyl-ACP (n-C14:0ACP) + NAD+  (cytosol)
   Genes: fabI

24. 3-oxoacyl-[acyl-carrier-protein] synthase (n-C16:0), EC 2.3.1.86
   H+ + Malonyl-[acyl-carrier protein] + Myristoyl-ACP (n-C14:0ACP) => 3-Oxohexadecanoyl-[acyl-carrier protein] + Acyl carrier protein + CO2  (cytosol)
   Genes: WP_080585987.1

25. 3-oxoacyl-[acyl-carrier-protein] reductase (n-C16:0), EC 2.3.1.86
   3-Oxohexadecanoyl-[acyl-carrier protein] + H+ + NADPH <=> R-3-hydroxypalmitoyl-[acyl-carrier protein] + NADP+  (cytosol)
   Genes: WP_070322997.1 or WP_070323239.1 or WP_070323794.1

26. 3-hydroxyacyl-[acyl-carrier-protein] dehydratase (n-C16:0), EC 4.2.1.59
   R-3-hydroxypalmitoyl-[acyl-carrier protein] => H2O + Trans-Hexadec-2-enoyl-[acyl-carrier protein]  (cytosol)
   Genes: WP_082246854.1

27. Enoyl-[acyl-carrier-protein] reductase (NADH) (n-C16:0), EC 1.3.1.9
   H+ + NADH + Trans-Hexadec-2-enoyl-[acyl-carrier protein] => NAD+ + Palmitoyl-ACP (n-C16:0ACP)  (cytosol)
   Genes: fabI

28. 3-oxoacyl-[acyl-carrier-protein] synthase (n-C18:0), EC 2.3.1.41
   H+ + Malonyl-[acyl-carrier protein] + Palmitoyl-ACP (n-C16:0ACP) => 3-Oxooctadecanoyl-[acyl-carrier protein] + Acyl carrier protein + CO2  (cytosol)
   Genes: WP_080585987.1

29. 3-oxoacyl-[acyl-carrier-protein] reductase (n-C18:0), EC 1.1.1.100
   3-Oxooctadecanoyl-[acyl-carrier protein] + H+ + NADPH <=> (R)-3-Hydroxyoctadecanoyl-[acyl-carrier protein] + NADP+  (cytosol)
   Genes: WP_070322997.1 or WP_070323239.1 or WP_070323794.1

30. 3-hydroxyacyl-[acyl-carrier-protein] dehydratase (n-C18:0), EC 4.2.1.61
   (R)-3-Hydroxyoctadecanoyl-[acyl-carrier protein] => H2O + Trans-octadec-2-enoyl-[acyl-carrier protein]  (cytosol)
   Genes: WP_082246854.1

31. Enoyl-[acyl-carrier-protein] reductase (NADH) (n-C18:0), EC 1.3.1.9
   H+ + NADH + Trans-octadec-2-enoyl-[acyl-carrier protein] => NAD+ + Octadecanoyl-ACP (n-C18:0ACP)  (cytosol)
   Genes: fabI

32. Enoyl-[acyl-carrier-protein] reductase (NADPH) (n-C18:0), EC 1.3.1.10
   H+ + NADPH + Trans-octadec-2-enoyl-[acyl-carrier protein] => NADP+ + Octadecanoyl-ACP (n-C18:0ACP)  (cytosol)
   Genes: fabI

33. Acyl-[acyl-carrier-protein] synthetase (n-C14:0), EC 6.2.1.20
   Acyl carrier protein + ATP + Tetradecanoate (n-C14:0) => AMP + Myristoyl-ACP (n-C14:0ACP) + Diphosphate  (cytosol)

34. Acyl-[acyl-carrier-protein] synthetase  (n-C14:1), EC 6.2.1.20
   Acyl carrier protein + ATP + Tetradecenoate (n-C14:1) => AMP + Diphosphate + Cis-tetradec-7-enoyl-[acyl-carrier protein] (n-C14:1)  (cytosol)

35. 3-oxoacyl-[acyl-carrier-protein] synthase (n-C16:1), EC 2.3.1.41
   H+ + Malonyl-[acyl-carrier protein] + Cis-tetradec-7-enoyl-[acyl-carrier protein] (n-C14:1) => 3-oxo-cis-palm-9-eoyl-[acyl-carrier protein] + Acyl carrier protein + CO2  (cytosol)
   Genes: WP_080585987.1

36. 3-oxoacyl-[acyl-carrier-protein] reductase (n-C16:1), EC 1.1.1.100
   3-oxo-cis-palm-9-eoyl-[acyl-carrier protein] + H+ + NADPH => (R)-3-hydroxy-cis-palm-9-eoyl-[acyl-carrier protein] + NADP+  (cytosol)
   Genes: WP_070322997.1 or WP_070323239.1 or WP_070323794.1

37. 3-hydroxyacyl-[acyl-carrier-protein] dehydratase (n-C16:1), EC 4.2.1.61
   (R)-3-hydroxy-cis-palm-9-eoyl-[acyl-carrier protein] => H2O + Trans-3-cis-9-palmitoleoyl-[acyl-carrier protein]  (cytosol)
   Genes: WP_082246854.1

38. Enoyl-[acyl-carrier-protein] reductase (NADH) (n-C16:1), EC 1.3.1.9
   H+ + NADH + Trans-3-cis-9-palmitoleoyl-[acyl-carrier protein] => Cis-hexadec-9-enoyl-[acyl-carrier protein] (n-C16:1) + NAD+  (cytosol)
   Genes: fabI

39. 3-oxoacyl-[acyl-carrier-protein] synthase (n-C18:1), EC 2.3.1.179
   H+ + Cis-hexadec-9-enoyl-[acyl-carrier protein] (n-C16:1) + Malonyl-[acyl-carrier protein] => 3-oxo-cis-vacc-11-enoyl-[acyl-carrier protein] + Acyl carrier protein + CO2  (cytosol)
   Genes: WP_080585987.1

40. 3-oxoacyl-[acyl-carrier-protein] reductase (n-C18:1), EC 1.1.1.100
   3-oxo-cis-vacc-11-enoyl-[acyl-carrier protein] + H+ + NADPH => (R)-3-hydroxy-cis-vacc-11-enoyl-[acyl-carrier protein] + NADP+  (cytosol)
   Genes: WP_070322997.1 or WP_070323239.1 or WP_070323794.1

41. 3-hydroxyacyl-[acyl-carrier-protein] dehydratase (n-C18:1), EC 4.2.1.61
   (R)-3-hydroxy-cis-vacc-11-enoyl-[acyl-carrier protein] => H2O + Trans-3-cis-11-vacceoyl-[acyl-carrier protein]  (cytosol)
   Genes: WP_082246854.1

42. Enoyl-[acyl-carrier-protein] reductase (NADH) (n-C18:1), EC 1.3.1.9
   H+ + NADH + Trans-3-cis-11-vacceoyl-[acyl-carrier protein] => NAD+ + Cis-octadec-11-enoyl-[acyl-carrier protein] (n-C18:1)  (cytosol)
   Genes: fabI

43. Enoyl-[acyl-carrier-protein] reductase (NADPH) (n-C18:1), EC 1.3.1.10
   H+ + NADPH + Trans-3-cis-11-vacceoyl-[acyl-carrier protein] => NADP+ + Cis-octadec-11-enoyl-[acyl-carrier protein] (n-C18:1)  (cytosol)
   Genes: fabI

44. Acyl-[acyl-carrier-protein] synthetase  (n-C16:0), EC 6.2.1.20
   Acyl carrier protein + ATP + Hexadecanoate (n-C16:0) => AMP + Palmitoyl-ACP (n-C16:0ACP) + Diphosphate  (cytosol)

45. Acyl-[acyl-carrier-protein] synthetase  (n-C16:1)
   Acyl carrier protein + ATP + Hexadecenoate (n-C16:1) => AMP + Cis-hexadec-9-enoyl-[acyl-carrier protein] (n-C16:1) + Diphosphate  (cytosol)

46. Acyl-[acyl-carrier-protein] synthetase  (n-C18:0), EC 6.2.1.20
   Acyl carrier protein + ATP + Octadecanoate (n-C18:0) => AMP + Octadecanoyl-ACP (n-C18:0ACP) + Diphosphate  (cytosol)

47. Enoyl-[acyl-carrier-protein] reductase (NADPH) (n-C16:1), EC 1.3.1.10
   H+ + NADPH + Trans-3-cis-9-palmitoleoyl-[acyl-carrier protein] => Cis-hexadec-9-enoyl-[acyl-carrier protein] (n-C16:1) + NADP+  (cytosol)
   Genes: fabI

48. Enoyl-[acyl-carrier-protein] reductase (NADPH) (n-C16:0), EC 1.3.1.10
   H+ + NADPH + Trans-Hexadec-2-enoyl-[acyl-carrier protein] => NADP+ + Palmitoyl-ACP (n-C16:0ACP)  (cytosol)
   Genes: fabI

49. Enoyl-[acyl-carrier-protein] reductase (NADPH) (n-C14:0), EC 2.3.1.86
   H+ + NADPH + Trans-Tetradec-2-enoyl-[acyl-carrier protein] => Myristoyl-ACP (n-C14:0ACP) + NADP+  (cytosol)
   Genes: fabI

50. Enoyl-[acyl-carrier-protein] reductase (NADPH) (n-C12:0), EC 2.3.1.86
   H+ + NADPH + Trans-Dodec-2-enoyl-[acyl-carrier protein] => Dodecanoyl-ACP (n-C12:0ACP) + NADP+  (cytosol)
   Genes: fabI

51. Enoyl-[acyl-carrier-protein] reductase (NADPH) (n-C10:0), EC 2.3.1.86
   H+ + NADPH + Trans-Dec-2-enoyl-[acyl-carrier protein] => Decanoyl-ACP (n-C10:0ACP) + NADP+  (cytosol)
   Genes: fabI

52. Trans-2-decenoyl-ACP isomerase
   Trans-Dec-2-enoyl-[acyl-carrier protein] <=> Cis-dec-3-enoyl-[acyl-carrier protein] (n-C10:1)  (cytosol)
   Genes: WP_082246854.1

53. 3-oxoacyl-[acyl-carrier-protein] synthase (n-C12:1), EC 2.3.1.41
   Cis-dec-3-enoyl-[acyl-carrier protein] (n-C10:1) + H+ + Malonyl-[acyl-carrier protein] => 3-oxo-cis-dodec-5-enoyl-[acyl-carrier protein] + Acyl carrier protein + CO2  (cytosol)
   Genes: WP_080585987.1

54. 3-oxoacyl-[acyl-carrier-protein] reductase (n-C12:1), EC 1.1.1.100
   3-oxo-cis-dodec-5-enoyl-[acyl-carrier protein] + H+ + NADPH => (R)-3-hydroxy-cis-dodec-5-enoyl-[acyl-carrier protein] + NADP+  (cytosol)
   Genes: WP_070322997.1 or WP_070323239.1 or WP_070323794.1

55. 3-hydroxyacyl-[acyl-carrier-protein] dehydratase (n-C12:1), EC 4.2.1.61
   (R)-3-hydroxy-cis-dodec-5-enoyl-[acyl-carrier protein] => H2O + Trans-3-cis-5-dodecenoyl-[acyl-carrier protein]  (cytosol)
   Genes: WP_082246854.1

56. Enoyl-[acyl-carrier-protein] reductase (NADH) (n-C12:1), EC 1.3.1.9
   H+ + NADH + Trans-3-cis-5-dodecenoyl-[acyl-carrier protein] => Cis-dodec-5-enoyl-[acyl-carrier protein] (n-C12:1) + NAD+  (cytosol)
   Genes: fabI

57. 3-oxoacyl-[acyl-carrier-protein] synthase (n-C14:1), EC 2.3.1.41
   Cis-dodec-5-enoyl-[acyl-carrier protein] (n-C12:1) + H+ + Malonyl-[acyl-carrier protein] => 3-oxo-cis-myristol-7-eoyl-[acyl-carrier protein] + Acyl carrier protein + CO2  (cytosol)
   Genes: WP_080585987.1

58. 3-oxoacyl-[acyl-carrier-protein] reductase (n-C14:1), EC 1.1.1.100
   3-oxo-cis-myristol-7-eoyl-[acyl-carrier protein] + H+ + NADPH => (R)-3-hydroxy-cis-myristol-7-eoyl-[acyl-carrier protein] + NADP+  (cytosol)
   Genes: WP_070322997.1 or WP_070323239.1 or WP_070323794.1

59. 3-hydroxyacyl-[acyl-carrier-protein] dehydratase (n-C14:1), EC 4.2.1.61
   (R)-3-hydroxy-cis-myristol-7-eoyl-[acyl-carrier protein] => H2O + Trans-3-cis-7-myristoleoyl-[acyl-carrier protein]  (cytosol)
   Genes: WP_082246854.1

60. Enoyl-[acyl-carrier-protein] reductase (NADH) (n-C14:1), EC 1.3.1.9
   H+ + NADH + Trans-3-cis-7-myristoleoyl-[acyl-carrier protein] => NAD+ + Cis-tetradec-7-enoyl-[acyl-carrier protein] (n-C14:1)  (cytosol)
   Genes: fabI

61. Enoyl-[acyl-carrier-protein] reductase (NADPH) (n-C14:1), EC 1.3.1.10
   H+ + NADPH + Trans-3-cis-7-myristoleoyl-[acyl-carrier protein] => NADP+ + Cis-tetradec-7-enoyl-[acyl-carrier protein] (n-C14:1)  (cytosol)
   Genes: fabI

62. Enoyl-[acyl-carrier-protein] reductase (NADPH) (n-C12:1), EC 1.3.1.10
   H+ + NADPH + Trans-3-cis-5-dodecenoyl-[acyl-carrier protein] => Cis-dodec-5-enoyl-[acyl-carrier protein] (n-C12:1) + NADP+  (cytosol)
   Genes: fabI

63. Enoyl-[acyl-carrier-protein] reductase (NADPH) (n-C8:0), EC 2.3.1.86
   H+ + NADPH + Trans-Oct-2-enoyl-[acyl-carrier protein] => NADP+ + Octanoyl-ACP (n-C8:0ACP)  (cytosol)
   Genes: fabI

64. Enoyl-[acyl-carrier-protein] reductase (NADPH) (n-C6:0), EC 2.3.1.86
   H+ + NADPH + Trans-Hex-2-enoyl-[acyl-carrier protein] => Hexanoyl-ACP (n-C6:0ACP) + NADP+  (cytosol)
   Genes: fabI

65. Enoyl-[acyl-carrier-protein] reductase (NADPH) (n-C4:0), EC 2.3.1.86
   But-2-enoyl-[acyl-carrier protein] + H+ + NADPH => Butyryl-ACP (n-C4:0ACP) + NADP+  (cytosol)
   Genes: fabI

66. D-alanine-D-alanine ligase (reversible), EC 6.3.2.4
   2 D-Alanine + ATP <=> ADP + D-Alanyl-D-alanine + H+ + Phosphate  (cytosol)
   Genes: WP_019089183.1

67. UDP-N-acetylmuramoyl-L-alanyl-D-glutamyl-meso-2,6-diaminopimeloyl-D-alanyl-D-alanine synthetase, EC 6.3.2.10
   D-Alanyl-D-alanine + ATP + UDP-N-acetylmuramoyl-L-alanyl-D-gamma-glutamyl-meso-2,6-diaminopimelate => ADP + H+ + Phosphate + UDP-N-acetylmuramoyl-L-alanyl-D-glutamyl-meso-2,6-diaminopimeloyl-D-alanyl-D-alanine  (cytosol)
   Genes: WP_070323408.1

68. Phospho-N-acetylmuramoyl-pentapeptide-transferase (meso-2,6-diaminopimelate), EC 2.7.8.13
   Undecaprenyl phosphate + UDP-N-acetylmuramoyl-L-alanyl-D-glutamyl-meso-2,6-diaminopimeloyl-D-alanyl-D-alanine => Undecaprenyl-diphospho-N-acetylmuramoyl-L-alanyl-D-glutamyl-meso-2,6-diaminopimeloyl-D-alanyl-D-alanine + UMP  (cytosol)
   Genes: WP_070323409.1

69. UDP-N-acetylglucosamine-N-acetylmuramyl-(pentapeptide)pyrophosphoryl-undecaprenol N-acetylglucosamine transferase, EC 2.4.1.227
   UDP-N-acetyl-D-glucosamine + Undecaprenyl-diphospho-N-acetylmuramoyl-L-alanyl-D-glutamyl-meso-2,6-diaminopimeloyl-D-alanyl-D-alanine => H+ + Undecaprenyl-diphospho-N-acetylmuramoyl-(N-acetylglucosamine)-L-ala-D-glu-meso-2,6-diaminopimeloyl-D-ala-D-ala + UDP  (cytosol)
   Genes: WP_070323411.1

70. Ethanolamine ammonia-lyase, EC 4.3.1.7
   Ethanolamine => Acetaldehyde + Ammonium  (cytosol)
   Genes: WP_070324005.1 and WP_070324006.1

71. Fatty-acid-CoA thioesterase (tetradecanoate), EC 3.1.2.2
   H2O + Tetradecanoyl-CoA (n-C14:0CoA) => CoA + H+ + Tetradecanoate (n-C14:0)  (cytosol)
   Genes: WP_070322676.1

72. Fatty-acid-CoA thioesterase (hexadecanoate), EC 3.1.2.22
   H2O + Palmitoyl-CoA (n-C16:0CoA) => CoA + H+ + Hexadecanoate (n-C16:0)  (cytosol)
   Genes: WP_070322676.1

73. Fatty-acid-CoA thioesterase (octadecanoate), EC 3.1.2.2
   H2O + Stearoyl-CoA (n-C18:0CoA) => CoA + H+ + Octadecanoate (n-C18:0)  (cytosol)

74. Fatty-acid-CoA thioesterase (octadecenoate)
   H2O + Octadecenoyl-CoA (n-C18:1CoA) => CoA + H+ + Octadecenoate (n-C18:1)  (cytosol)

75. Fatty-acid-CoA thioesterase (octanoate)
   H2O + Octanoyl-CoA (n-C8:0CoA) => CoA + H+ + Octanoate (n-C8:0)  (cytosol)

76. Fatty-acid-CoA ligase (dodecanoate transport via vectoral Co-A coupling)
   ATP [cytosol] + CoA [cytosol] + Dodecanoate (n-C12:0) [periplasm] + H+ [periplasm] => AMP [cytosol] + Dodecanoyl-CoA (n-C12:0CoA) [cytosol] + H+ [cytosol] + Diphosphate [cytosol]

77. Fatty-acid-CoA ligase (tetradecenoate transport via vectoral Co-A coupling)
   ATP [cytosol] + CoA [cytosol] + H+ [periplasm] + Tetradecenoate (n-C14:1) [periplasm] => AMP [cytosol] + H+ [cytosol] + Diphosphate [cytosol] + Tetradecenoyl-CoA (n-C14:1CoA) [cytosol]

78. Fatty-acid-CoA ligase (hexadecenoate transport via vectoral Co-A coupling)
   ATP [cytosol] + CoA [cytosol] + H+ [periplasm] + Hexadecenoate (n-C16:1) [periplasm] => AMP [cytosol] + H+ [cytosol] + Hexadecenoyl-CoA (n-C16:1CoA) [cytosol] + Diphosphate [cytosol]

79. Fatty-acid-CoA thioesterase (hexadecenoate)
   H2O + Hexadecenoyl-CoA (n-C16:1CoA) => CoA + H+ + Hexadecenoate (n-C16:1)  (cytosol)
   Genes: WP_070322676.1

80. Glucosamine-1-phosphate N-acetyltransferase, EC 2.3.1.157
   Acetyl-CoA + D-Glucosamine 1-phosphate => N-Acetyl-D-glucosamine 1-phosphate + CoA + H+  (cytosol)
   Genes: WP_070323271.1

81. UDP-N-acetylglucosamine diphosphorylase, EC 2.7.7.23
   N-Acetyl-D-glucosamine 1-phosphate + H+ + UTP => Diphosphate + UDP-N-acetyl-D-glucosamine  (cytosol)
   Genes: WP_070323271.1

82. UDP-N-acetylglucosamine:undecaprenylphosphate N-acetylglucosamine -1-phosphate transferase
   UDP-N-acetyl-D-glucosamine + Undecaprenyl phosphate => UMP + Undecaprenyl diphospho N-acetyl-glucosamine  (cytosol)
   Genes: WP_070323987.1

83. UDP-N-acetylglucosamine 1-carboxyvinyltransferase, EC 2.5.1.7
   Phosphoenolpyruvate + UDP-N-acetyl-D-glucosamine => Phosphate + UDP-N-acetyl-3-O-(1-carboxyvinyl)-D-glucosamine  (cytosol)
   Genes: WP_070323692.1

84. UDP-N-acetylenolpyruvoylglucosamine reductase, EC 1.3.1.98
   H+ + NADPH + UDP-N-acetyl-3-O-(1-carboxyvinyl)-D-glucosamine => NADP+ + UDP-N-acetylmuramate  (cytosol)
   Genes: WP_070323413.1

85. UDP-N-acetylmuramoyl-L-alanine synthetase, EC 6.3.2.8
   L-Alanine + ATP + UDP-N-acetylmuramate => ADP + H+ + Phosphate + UDP-N-acetylmuramoyl-L-alanine  (cytosol)
   Genes: WP_070323412.1

86. UDP-N-acetylmuramoyl-L-alanyl-D-glutamate synthetase, EC 6.3.2.9
   ATP + D-Glutamate + UDP-N-acetylmuramoyl-L-alanine => ADP + H+ + Phosphate + UDP-N-acetylmuramoyl-L-alanyl-D-glutamate  (cytosol)
   Genes: WP_070323410.1

87. UDP-N-acetylmuramoyl-L-alanyl-D-glutamyl-meso-2,6-diaminopimelate synthetase, EC 6.3.2.13
   Meso-2,6-Diaminoheptanedioate + ATP + UDP-N-acetylmuramoyl-L-alanyl-D-glutamate => ADP + H+ + Phosphate + UDP-N-acetylmuramoyl-L-alanyl-D-gamma-glutamyl-meso-2,6-diaminopimelate  (cytosol)
   Genes: WP_070323407.1

88. Glucose-1-phosphate thymidylyltransferase, EC 2.7.7.24
   DTTP + D-Glucose 1-phosphate + H+ => DTDPglucose + Diphosphate  (cytosol)
   Genes: WP_070323882.1

89. DTDPglucose 4,6-dehydratase, EC 4.2.1.46
   DTDPglucose => DTDP-4-dehydro-6-deoxy-D-glucose + H2O  (cytosol)
   Genes: WP_070323682.1 or WP_070323881.1

90. DTDP-4-dehydrorhamnose 3,5-epimerase, EC 5.1.3.13
   DTDP-4-dehydro-6-deoxy-D-glucose => DTDP-4-dehydro-6-deoxy-L-mannose  (cytosol)
   Genes: WP_019089127.1

91. DTDP-4-dehydrorhamnose reductase, EC 1.1.1.133
   DTDP-4-dehydro-6-deoxy-L-mannose + H+ + NADPH => DTDP-L-rhamnose + NADP+  (cytosol)
   Genes: WP_070323883.1

92. UTP-glucose-1-phosphate uridylyltransferase (irreversible), EC 2.7.7.9
   D-Glucose 1-phosphate + H+ + UTP => Diphosphate + UDPglucose  (cytosol)
   Genes: WP_003623457.1

93. UDPglucose 6-dehydrogenase, EC 1.1.1.22
   H2O + 2 NAD+ + UDPglucose => 3 H+ + 2 NADH + UDP-D-glucuronate  (cytosol)
   Genes: WP_019088281.1

94. Glutamine-fructose-6-phosphate transaminase, EC 2.6.1.16
   D-Fructose 6-phosphate + L-Glutamine => D-Glucosamine 6-phosphate + L-Glutamate  (cytosol)
   Genes: WP_070323272.1

95. Phosphoglucosamine mutase, EC 5.4.2.10
   D-Glucosamine 1-phosphate <=> D-Glucosamine 6-phosphate  (cytosol)
   Genes: WP_019088636.1 or WP_070323897.1

96. Glutamate racemase, EC 5.1.1.3
   D-Glutamate <=> L-Glutamate  (cytosol)
   Genes: WP_070322938.1

97. Myo-inositol 1-phosphatase, EC 3.1.3.25
   H2O + 1D-myo-Inositol 1-phosphate => Myo-Inositol + Phosphate  (cytosol)
   Genes: WP_004449126.1 or WP_026019249.1 or WP_087635127.1

98. Undecaprenyl-diphosphatase
   H2O + Undecaprenyl diphosphate => H+ + Phosphate + Undecaprenyl phosphate  (cytosol)
   Genes: WP_070322976.1

99. Undecaprenyl-diphosphatase (periplasm)
   H2O + Undecaprenyl diphosphate => H+ + Phosphate + Undecaprenyl phosphate  (extracellular space)
   Genes: WP_070322976.1

100. Undecaprenyl-diphosphatase (periplasm)
   H2O + Undecaprenyl diphosphate => H+ + Phosphate + Undecaprenyl phosphate  (periplasm)
   Genes: WP_070322976.1

101. UDPgalactopyranose mutase, EC 5.4.99.9
   UDPgalactose => UDP-D-galacto-1,4-furanose  (cytosol)
   Genes: WP_019088290.1

102. GDP-mannose phyrophosphatase, EC 3.6.1.21
   GDP-D-mannose + H2O => GMP + 2 H+ + D-Mannose 1-phosphate  (cytosol)

103. Mannose-1-phosphate guanylyltransferase (GDP), EC 2.7.7.22
   GDP + H+ + D-Mannose 1-phosphate => GDP-D-mannose + Phosphate  (cytosol)
   Genes: WP_082246781.1

Subsystem: Cell Envelope Biosynthesis